Organism: Schrenkiella parvula
Source: MapMan bin assignment (PLAZA 5.0)

Genes assigned to this bin (2):
- Sp6g34650
- Sp6g36320

MapMan bin: RNA processing > organelle machinery > RNA modification > C-to-U RNA editing > PPR-type RNA editing factor activities > RNA editing factor (MEF37)
Identifier: 16.11.3.3.4.21
Parent bin: RNA processing > organelle machinery > RNA modification > C-to-U RNA editing > PPR-type RNA editing factor activities
